# Eucgr.H04082 targets

Organism: Eucalyptus grandis
Source: PlantRegMap
Method: promoter scan with the factor's binding motif, no further support

Genes with the motif in their promoter (361):
Eucgr.B01118, Eucgr.B03993, Eucgr.B00343, Eucgr.E00282, Eucgr.K03311, Eucgr.D00208, Eucgr.A00153, Eucgr.C03101, Eucgr.G02701, Eucgr.H04251, Eucgr.D00730, Eucgr.B02330, Eucgr.A01511, Eucgr.I02154, Eucgr.I00749, Eucgr.A02757, Eucgr.C02361, Eucgr.I01599, Eucgr.I02294, Eucgr.C00408, Eucgr.A02044, Eucgr.C01389, Eucgr.J02420, Eucgr.G02238, Eucgr.I00127,
Eucgr.I01242, Eucgr.J01792, Eucgr.L01834, Eucgr.K01563, Eucgr.E02052, Eucgr.D00550, Eucgr.D00883, Eucgr.F00470, Eucgr.A00853, Eucgr.I02427, Eucgr.H00187, Eucgr.D02432, Eucgr.H01725, Eucgr.H00746, Eucgr.B01426, Eucgr.F03490, Eucgr.K01958, Eucgr.L03647, Eucgr.L03270, Eucgr.E02984, Eucgr.B03550, Eucgr.D00214, Eucgr.J02960, Eucgr.B00022, Eucgr.A02049,
Eucgr.I01656, Eucgr.I02131, Eucgr.H01294, Eucgr.B00045, Eucgr.H01159, Eucgr.F02537, Eucgr.E04285, Eucgr.H00326, Eucgr.C04004, Eucgr.K00660, Eucgr.E03521, Eucgr.I02129, Eucgr.I00751, Eucgr.I00533, Eucgr.K02982, Eucgr.C03138, Eucgr.D00546, Eucgr.A00660, Eucgr.G01970, Eucgr.F03666, Eucgr.K01249, Eucgr.K01123, Eucgr.E01995, Eucgr.K02587, Eucgr.A01565,
Eucgr.B00297, Eucgr.H00827, Eucgr.L01398, Eucgr.G00386, Eucgr.D01401, Eucgr.I02612, Eucgr.K03496, Eucgr.A01226, Eucgr.B02488, Eucgr.F03089, Eucgr.K01930, Eucgr.E04259, Eucgr.C00063, Eucgr.D01226, Eucgr.I02305, Eucgr.I01396, Eucgr.H01962, Eucgr.K03494, Eucgr.E01660, Eucgr.C00393, Eucgr.J01239, Eucgr.K01642, Eucgr.A01382, Eucgr.L01453, Eucgr.H00139,
Eucgr.D00086, Eucgr.L03110, Eucgr.I00423, Eucgr.D00716, Eucgr.K02030, Eucgr.E01097, Eucgr.I02171, Eucgr.D00700, Eucgr.C02037, Eucgr.J01925, Eucgr.J01653, Eucgr.K01523, Eucgr.D00554, Eucgr.G01998, Eucgr.F01361, Eucgr.I01357, Eucgr.F03586, Eucgr.F03723, Eucgr.E01434, Eucgr.E02479, Eucgr.A00683, Eucgr.F02789, Eucgr.B00752, Eucgr.H04548, Eucgr.I01766,
Eucgr.A00200, Eucgr.E02264, Eucgr.J01209, Eucgr.J00561, Eucgr.H03486, Eucgr.I01264, Eucgr.K01817, Eucgr.E01430, Eucgr.B00344, Eucgr.C03709, Eucgr.H03041, Eucgr.A00988, Eucgr.C03123, Eucgr.E04174, Eucgr.K01710, Eucgr.B00334, Eucgr.G02850, Eucgr.E04359, Eucgr.K01777, Eucgr.G01768, Eucgr.L03504, Eucgr.C00990, Eucgr.K01649, Eucgr.B01327, Eucgr.C02826,
Eucgr.A02174, Eucgr.C00432, Eucgr.E00148, Eucgr.B00388, Eucgr.B02427, Eucgr.F02141, Eucgr.G02852, Eucgr.F04279, Eucgr.H00571, Eucgr.B03967, Eucgr.I02529, Eucgr.L02527, Eucgr.A02865, Eucgr.H02706, Eucgr.A01546, Eucgr.L03713, Eucgr.H00328, Eucgr.J01033, Eucgr.K00654, Eucgr.D02018, Eucgr.E00239, Eucgr.C00450, Eucgr.G02851, Eucgr.K00445, Eucgr.C02813,
Eucgr.B03784, Eucgr.J00924, Eucgr.B00656, Eucgr.A01384, Eucgr.H04384, Eucgr.C03080, Eucgr.J02941, Eucgr.G02247, Eucgr.G01997, Eucgr.B03996, Eucgr.D02077, Eucgr.G00274, Eucgr.B01791, Eucgr.F03700, Eucgr.E00807, Eucgr.E02174, Eucgr.J02297, Eucgr.C03245, Eucgr.I00277, Eucgr.B01019, Eucgr.C03887, Eucgr.D01905, Eucgr.K01804, Eucgr.G00421, Eucgr.J02827,
Eucgr.L02794, Eucgr.H01208, Eucgr.C04402, Eucgr.G02764, Eucgr.B02714, Eucgr.K02817, Eucgr.G00830, Eucgr.K01342, Eucgr.D00078, Eucgr.E02669, Eucgr.C00054, Eucgr.C02591, Eucgr.G01833, Eucgr.G02530, Eucgr.F03106, Eucgr.G02848, Eucgr.H03073, Eucgr.E00012, Eucgr.D02544, Eucgr.F02868, Eucgr.G00591, Eucgr.H04748, Eucgr.J00855, Eucgr.A02451, Eucgr.B03366,
Eucgr.F00223, Eucgr.L03721, Eucgr.H04839, Eucgr.C00915, Eucgr.K02498, Eucgr.C02550, Eucgr.H03539, Eucgr.B01228, Eucgr.K00773, Eucgr.A02909, Eucgr.I02582, Eucgr.A00836, Eucgr.C02032, Eucgr.K02212, Eucgr.L01356, Eucgr.H02494, Eucgr.A00995, Eucgr.B03093, Eucgr.E01051, Eucgr.E04312, Eucgr.C04075, Eucgr.G01113, Eucgr.A02031, Eucgr.H00914, Eucgr.K02466,
Eucgr.J01015, Eucgr.J02419, Eucgr.C04070, Eucgr.A02812, Eucgr.C03300, Eucgr.J00371, Eucgr.D00553, Eucgr.B04003, Eucgr.K00169, Eucgr.H02492, Eucgr.A01442, Eucgr.L00307, Eucgr.K01066, Eucgr.G01444, Eucgr.H00079, Eucgr.H00246, Eucgr.B02637, Eucgr.I01457, Eucgr.H02623, Eucgr.G02637, Eucgr.H04609, Eucgr.K00768, Eucgr.C04219, Eucgr.E00887, Eucgr.E00369,
Eucgr.H00869, Eucgr.I01749, Eucgr.C04256, Eucgr.F00857, Eucgr.C03768, Eucgr.C03148, Eucgr.A02379, Eucgr.B03090, Eucgr.A00501, Eucgr.A02924, Eucgr.K01553, Eucgr.A00837, Eucgr.D01329, Eucgr.F02481, Eucgr.F00211, Eucgr.A00312, Eucgr.D00552, Eucgr.C01028, Eucgr.E02851, Eucgr.G00904, Eucgr.D00851, Eucgr.E01039, Eucgr.E00478, Eucgr.C01718, Eucgr.H04116,
Eucgr.H03900, Eucgr.I02277, Eucgr.F01775, Eucgr.A01160, Eucgr.G00614, Eucgr.G01282, Eucgr.K02758, Eucgr.D00806, Eucgr.G00114, Eucgr.E03111, Eucgr.C03772, Eucgr.G02072, Eucgr.G03091, Eucgr.K01559, Eucgr.C03105, Eucgr.L00147, Eucgr.K00778, Eucgr.H03758, Eucgr.A00807, Eucgr.K02966, Eucgr.G01038, Eucgr.K01709, Eucgr.J00754, Eucgr.I00659, Eucgr.H04558,
Eucgr.H03956, Eucgr.C00747, Eucgr.L00840, Eucgr.B00992, Eucgr.G00693, Eucgr.F02825, Eucgr.E03983, Eucgr.I01266, Eucgr.L02103, Eucgr.G02849, Eucgr.C01645, Eucgr.C02832, Eucgr.C00190, Eucgr.G01440, Eucgr.A01529, Eucgr.E03852, Eucgr.K01282, Eucgr.E01156, Eucgr.C01081, Eucgr.B02023, Eucgr.H00167, Eucgr.H00185, Eucgr.B00775, Eucgr.K03141, Eucgr.G02710,
Eucgr.D01632, Eucgr.K01712, Eucgr.F02366, Eucgr.L03401, Eucgr.A01258, Eucgr.H00186, Eucgr.H00324, Eucgr.E04238, Eucgr.J01496, Eucgr.H03279, Eucgr.G01283
